L-histidine degradation into L-glutamate in Lipingzhangella halophila

Class: Amino-acid degradation. Proteins placed by automatic annotation (unreviewed entries).

Sub-pathway: N-formimidoyl-L-glutamate from L-histidine
Step 1 of 3: histidine ammonia-lyase (EC 4.3.1.3). Genes: F4561_003261 (A0A7W7RJ84)
  L-histidine = trans-urocanate + NH4(+) [RHEA:21232]
Step 2 of 3: urocanate hydratase (EC 4.2.1.49). Genes: hutU (F4561_003260, A0A7W7RI77)
  4-imidazolone-5-propanoate = trans-urocanate + H2O [RHEA:13101]
Step 3 of 3: imidazolonepropionase (EC 3.5.2.7). Genes: hutI (F4561_003257, A0A7W7RIC5)
  4-imidazolone-5-propanoate + H2O = N-formimidoyl-L-glutamate [RHEA:23660]
